L-arginine biosynthesis in Saccharolobus shibatae

Class: Amino-acid biosynthesis. Proteins placed by automatic annotation (unreviewed entries).

Sub-pathway: carbamoyl phosphate from bicarbonate
Step 1 of 1: carbamoyl-phosphate synthase (glutamine-hydrolyzing) (EC 6.3.5.5). Genes: carA (J5U22_02795, A0A8F5C3C6)
  hydrogencarbonate + L-glutamine + 2 ATP + H2O = carbamoyl phosphate + L-glutamate + 2 ADP + phosphate + 2 H(+) [RHEA:18633]
  L-glutamine + H2O = L-glutamate + NH4(+) [RHEA:15889]
Step 1 of 1: carbamoyl-phosphate synthase (glutamine-hydrolyzing) (EC 6.3.5.5); carbamoyl-phosphate synthase (ammonia) (EC 6.3.4.16). Genes: carB (J5U22_02794, A0A8F5C3G3)
  hydrogencarbonate + L-glutamine + 2 ATP + H2O = carbamoyl phosphate + L-glutamate + 2 ADP + phosphate + 2 H(+) [RHEA:18633]
  hydrogencarbonate + NH4(+) + 2 ATP = carbamoyl phosphate + 2 ADP + phosphate + 2 H(+) [RHEA:18029]

Sub-pathway: L-arginine from L-ornithine and carbamoyl phosphate
Step 2 of 3: argininosuccinate synthase (EC 6.3.4.5). Genes: argG (J5U22_02797, A0A8F5BXG2)
  L-citrulline + L-aspartate + ATP = 2-(N(omega)-L-arginino)succinate + AMP + diphosphate + H(+) [RHEA:10932]
Step 3 of 3: argininosuccinate lyase (EC 4.3.2.1). Genes: argH (J5U22_02796, A0A8F5C318)
  2-(N(omega)-L-arginino)succinate = fumarate + L-arginine [RHEA:24020]

Not placed at a step:
Member: [amino-group carrier protein]-L-2-aminoadipate 6-kinase (EC 2.7.2.17); [amino-group carrier protein]-L-glutamate 6-kinase (EC 2.7.2.19). Genes: lysZ (J5U22_00109, A0A8F5GV17)
  [amino-group carrier protein]-C-terminal-N-(1,4-dicarboxybutan-1-yl)-L-glutamine + ATP = [amino-group carrier protein]-C-terminal-N-(1-carboxy-5-phosphooxy-5-oxopentan-1-yl)-L-glutamine + ADP [RHEA:41944]
  [amino-group carrier protein]-C-terminal-gamma-(L-glutamyl)-L-glutamate + ATP = [amino-group carrier protein]-C-terminal-gamma-(5-phospho-L-glutamyl)-L-glutamate + ADP [RHEA:52632]
Member: [amino group carrier protein]-gamma-(L-lysyl)-L-glutamate aminotransferase (EC 2.6.1.118); [amino-group carrier protein]-gamma-(L-ornithyl)-L-glutamate aminotransferase (EC 2.6.1.124). Genes: lysJ (J5U22_00105, A0A8F5BY03)
  [amino-group carrier protein]-C-terminal-gamma-(L-lysyl)-L-glutamate + 2-oxoglutarate = [amino-group carrier protein]-C-terminal-N-(1-carboxy-5-oxopentan-1-yl)-L-glutamine + L-glutamate [RHEA:41952]
  [amino-group carrier protein]-C-terminal-gamma-(L-ornithyl)-L-glutamate + 2-oxoglutarate = [amino-group carrier protein]-C-terminal-gamma-(L-glutamyl-5-semialdehyde)-L-glutamate + L-glutamate [RHEA:52672]
Member: [amino-group carrier protein]-5-phospho-L-glutamate reductase (EC 1.2.1.106); [amino-group carrier protein]-6-phospho-L-2-aminoadipate reductase (EC 1.2.1.103). Genes: lysY (J5U22_00110, A0A8F5GYJ4)
  [amino-group carrier protein]-C-terminal-gamma-(L-glutamyl-5-semialdehyde)-L-glutamate + phosphate + NADP(+) = [amino-group carrier protein]-C-terminal-gamma-(5-phospho-L-glutamyl)-L-glutamate + NADPH + H(+) [RHEA:52668]
  [amino-group carrier protein]-C-terminal-N-(1-carboxy-5-oxopentan-1-yl)-L-glutamine + phosphate + NADP(+) = [amino-group carrier protein]-C-terminal-N-(1-carboxy-5-phosphooxy-5-oxopentan-1-yl)-L-glutamine + NADPH + H(+) [RHEA:41948]
Member: [amino group carrier protein]-ornithine hydrolase (EC 3.5.1.132); [amino group carrier protein]-lysine hydrolase (EC 3.5.1.130). Genes: lysK (J5U22_00104, A0A8F5BYB2)
  [amino-group carrier protein]-C-terminal-gamma-(L-ornithyl)-L-glutamate + H2O = [amino-group carrier protein]-C-terminal-L-glutamate + L-ornithine [RHEA:52676]
  [amino-group carrier protein]-C-terminal-gamma-(L-lysyl)-L-glutamate + H2O = [amino-group carrier protein]-C-terminal-L-glutamate + L-lysine [RHEA:48684]
